DUMP biosynthesis in Rhizobium sophorae

Class: Pyrimidine metabolism. Proteins placed by automatic annotation (unreviewed entries).

Sub-pathway: dUMP from dCTP (dUTP route)
Step 2 of 2: dUTP diphosphatase (EC 3.6.1.23). Genes: dut (G9X64_17535, A0A7Y3S9E6)
  dUTP + H2O = dUMP + diphosphate + H(+) [RHEA:10248]
